Regulon: Do024579.1 targets
Species: Dichanthelium oligosanthes
Database: PlantRegMap
Method: promoter motif matches that lie in conserved elements or pass the FunTFBS conservation filter

Targets with a functional binding site (FunTFBS) (18):
Do021515.1 Do018973.1 Do023632.1 Do006322.1 Do017955.1 Do025375.1 Do011453.1 Do006025.1 Do024925.1 Do029227.1 Do005036.1 Do016390.1 Do015894.1 Do027612.1 Do009363.1 Do020381.1 Do018218.1 Do020926.1

Targets with a motif in a conserved element (25):
Do000207.1 Do002500.1 Do002718.1 Do004442.1 Do006664.1 Do006670.1 Do008902.1 Do009178.1 Do009245.1 Do009258.1 Do010179.1 Do010767.1 Do011589.1 Do013398.1 Do015178.1 Do018081.1 Do018711.1 Do020698.1 Do020986.1 Do021704.1 Do025308.1 Do025407.1 Do026329.1 Do027183.1 Do028295.1
